Organism: Bradyrhizobium daqingense. Proteins placed by automatic annotation (unreviewed entries).

Sub-pathway: IMP from 5-formamido-1-(5-phospho-D-ribosyl)imidazole-4-carboxamide
Step 1 of 1: IMP cyclohydrolase (EC 3.5.4.10); phosphoribosylaminoimidazolecarboxamide formyltransferase (EC 2.1.2.3). Genes: purH (IQ17_01938, A0A562LIX3)
  IMP + H2O = 5-formamido-1-(5-phospho-D-ribosyl)imidazole-4-carboxamide [RHEA:18445]
  (6R)-10-formyltetrahydrofolate + 5-amino-1-(5-phospho-beta-D-ribosyl)imidazole-4-carboxamide = 5-formamido-1-(5-phospho-D-ribosyl)imidazole-4-carboxamide + (6S)-5,6,7,8-tetrahydrofolate [RHEA:22192]

Sub-pathway: N(1)-(5-phospho-D-ribosyl)glycinamide from 5-phospho-alpha-D-ribose 1-diphosphate
Step 1 of 2: amidophosphoribosyltransferase (EC 2.4.2.14). Genes: purF (IQ17_02910, A0A562LGH1)
  5-phospho-beta-D-ribosylamine + L-glutamate + diphosphate = 5-phospho-alpha-D-ribose 1-diphosphate + L-glutamine + H2O [RHEA:14905]
Step 2 of 2: phosphoribosylamine--glycine ligase (EC 6.3.4.13). Genes: purD (IQ17_06023, A0A562KRB4)
  5-phospho-beta-D-ribosylamine + glycine + ATP = N(1)-(5-phospho-beta-D-ribosyl)glycinamide + ADP + phosphate + H(+) [RHEA:17453]

Sub-pathway: N(2)-formyl-N(1)-(5-phospho-D-ribosyl)glycinamide from N(1)-(5-phospho-D-ribosyl)glycinamide (10-formyl THF route)
Step 1 of 1: phosphoribosylglycinamide formyltransferase 1 (EC 2.1.2.2). Genes: purN (IQ17_02832, A0A562LG86)
  N(1)-(5-phospho-beta-D-ribosyl)glycinamide + (6R)-10-formyltetrahydrofolate = N(2)-formyl-N(1)-(5-phospho-beta-D-ribosyl)glycinamide + (6S)-5,6,7,8-tetrahydrofolate + H(+) [RHEA:15053]

Sub-pathway: 5-amino-1-(5-phospho-D-ribosyl)imidazole from N(2)-formyl-N(1)-(5-phospho-D-ribosyl)glycinamide
Step 1 of 2: phosphoribosylformylglycinamidine synthase (EC 6.3.5.3). Genes: purL (IQ17_00725, A0A562LQ00), purS (IQ17_00735, A0A562LQ09)
  N(2)-formyl-N(1)-(5-phospho-beta-D-ribosyl)glycinamide + L-glutamine + ATP + H2O = 2-formamido-N(1)-(5-O-phospho-beta-D-ribosyl)acetamidine + L-glutamate + ADP + phosphate + H(+) [RHEA:17129]
Step 1 of 2: phosphoribosylformylglycinamidine synthase (EC 6.3.5.3); glutaminase (EC 3.5.1.2). Genes: purQ (IQ17_00730, A0A562LPZ9)
  N(2)-formyl-N(1)-(5-phospho-beta-D-ribosyl)glycinamide + L-glutamine + ATP + H2O = 2-formamido-N(1)-(5-O-phospho-beta-D-ribosyl)acetamidine + L-glutamate + ADP + phosphate + H(+) [RHEA:17129]
  L-glutamine + H2O = L-glutamate + NH4(+) [RHEA:15889]
Step 2 of 2: phosphoribosylformylglycinamidine cyclo-ligase (EC 6.3.3.1). Genes: purM (IQ17_02833, A0A562LG62)
  2-formamido-N(1)-(5-O-phospho-beta-D-ribosyl)acetamidine + ATP = 5-amino-1-(5-phospho-beta-D-ribosyl)imidazole + ADP + phosphate + H(+) [RHEA:23032]

Sub-pathway: 5-amino-1-(5-phospho-D-ribosyl)imidazole-4-carboxylate from 5-amino-1-(5-phospho-D-ribosyl)imidazole (N5-CAIR route)
Step 1 of 2: 5-(carboxyamino)imidazole ribonucleotide synthase (EC 6.3.4.18). Genes: purK (IQ17_02965, A0A562LD46)
  5-amino-1-(5-phospho-beta-D-ribosyl)imidazole + hydrogencarbonate + ATP = 5-carboxyamino-1-(5-phospho-D-ribosyl)imidazole + ADP + phosphate + 2 H(+) [RHEA:19317]
Step 2 of 2: 5-(carboxyamino)imidazole ribonucleotide mutase (EC 5.4.99.18). Genes: purE (IQ17_02964, A0A562LDE3)
  5-carboxyamino-1-(5-phospho-D-ribosyl)imidazole + H(+) = 5-amino-1-(5-phospho-D-ribosyl)imidazole-4-carboxylate [RHEA:13193]

Sub-pathway: 5-amino-1-(5-phospho-D-ribosyl)imidazole-4-carboxamide from 5-amino-1-(5-phospho-D-ribosyl)imidazole-4-carboxylate
Step 1 of 2: phosphoribosylaminoimidazolesuccinocarboxamide synthase (EC 6.3.2.6). Genes: purC (IQ17_02179, A0A562LJM3), purC (IQ17_00736, A0A562LPU8)
  5-amino-1-(5-phospho-D-ribosyl)imidazole-4-carboxylate + L-aspartate + ATP = (2S)-2-[5-amino-1-(5-phospho-beta-D-ribosyl)imidazole-4-carboxamido]succinate + ADP + phosphate + 2 H(+) [RHEA:22628]
Step 2 of 2: adenylosuccinate lyase (EC 4.3.2.2). Genes: IQ17_00696 (A0A562LPR7)
  (2S)-2-[5-amino-1-(5-phospho-beta-D-ribosyl)imidazole-4-carboxamido]succinate = 5-amino-1-(5-phospho-beta-D-ribosyl)imidazole-4-carboxamide + fumarate [RHEA:23920]
  N(6)-(1,2-dicarboxyethyl)-AMP = fumarate + AMP [RHEA:16853]

Sub-pathway: formate from 10-formyl-5,6,7,8-tetrahydrofolate
Step 1 of 1: formyltetrahydrofolate deformylase (EC 3.5.1.10). Genes: purU (IQ17_00935, A0A562LQE7)
  (6R)-10-formyltetrahydrofolate + H2O = (6S)-5,6,7,8-tetrahydrofolate + formate + H(+) [RHEA:19833]

Pathway: IMP biosynthesis via de novo pathway (purine metabolism) in Bradyrhizobium daqingense.
